Organism: Lactuca sativa
Source: MapMan bin assignment (PLAZA 5.0)

Genes assigned to this bin (1):
- Lsat_1_v5_gn_9_77820

MapMan bin: Vesicle trafficking > post-Golgi trafficking > target membrane fusion > regulation > regulatory protein (VPS45)
Identifier: 22.3.5.2.1
Parent bin: Vesicle trafficking > post-Golgi trafficking > target membrane fusion > regulation
